EMBL GEMs Muricauda antarctica CGMCC 1 12174: Transport, Outer Membrane
Organism: Muricauda antarctica CGMCC 1 12174
9 reactions and 3 genes.
The model file names no subsystems; reactions are grouped by the subsystem or pathway that their identifiers have in BiGG, VMH, KEGG or MetaCyc, so a group may be only a fragment of its pathway.

1. 3-methylbutanoic acid transport via diffusion (extracellular to periplasm) (3MBtex)
   3-Methylbutanoic acid [extracellular space] ⇌ 3-Methylbutanoic acid [periplasm]
   Genes: WP_072876997.1 or WP_072878674.1

2. 3OXOADPt LPAREN ex RPAREN (3OXOADPt_ex)
   3-Oxoadipate [extracellular space] ⇌ 3-Oxoadipate [periplasm]

3. Guanine transport via diffusion (extracellular to periplasm) (GUAtex)
   Guanine [extracellular space] ⇌ Guanine [periplasm]
   Genes: WP_072876997.1 or WP_072878674.1

4. Bicarbonate transport via diffusion (extracellular to periplasm) (HCO3tex)
   Bicarbonate [extracellular space] ⇌ Bicarbonate [periplasm]

5. 4-hydroxyphenylacetate transport via diffusion (extracellular to periplasm) (HPAtex)
   4-Hydroxyphenylacetate [extracellular space] ⇌ 4-Hydroxyphenylacetate [periplasm]
   Genes: WP_072875996.1

6. Isobutyrate transport via diffusion (extracellular to periplasm) (IBTtex)
   Isobutyrate [extracellular space] ⇌ Isobutyrate [periplasm]
   Genes: WP_072876997.1 or WP_072878674.1

7. KDO(2)-lipid IV A transport via vector (periplasm to extracellular) (K2L4Atex)
   KDO(2)-lipid IV(A) [periplasm] → KDO(2)-lipid IV(A) [extracellular space]

8. Oxalate:Formate antiporter (extracellular to periplasm) (OXFOtex)
   Oxalate [extracellular space] ⇌ Oxalate [periplasm]
   Genes: WP_072876997.1 or WP_072878674.1

9. Toluene  outer membrane porin transport (TOLtex)
   Toluene [extracellular space] ⇌ Toluene [periplasm]
   Genes: WP_072876997.1 or WP_072878674.1